# Polycomb repressive complex - Kluyveromyces lactis
KEGG pathway kla03083
Organism: Kluyveromyces lactis (Eukaryotes > Fungi > Ascomycetes > Saccharomycetes)
Genes are placed on KEGG's reference pathway by orthology. The organism may not use every step.
Class: Genetic Information Processing > Chromosome

## Genes
* KLLA0_D00814g: uncharacterized protein [K10752]
* KLLA0_E23541g: uncharacterized protein [K10752]
* KLLA0_E12563g: uncharacterized protein [K06689; EC 2.3.2.23]
* KLLA0_F27643g: uncharacterized protein [K10276; EC 1.14.11.27]
* KLLA0_E16941g: uncharacterized protein [K03094]
* KLLA0_A04818g: uncharacterized protein [K03115]
* KLLA0_E21869g: uncharacterized protein [K03115]
* KLLA0_D12760g: uncharacterized protein [K11805]
* KLLA0_F14839g: uncharacterized protein [K14827]
* KLLA0_E24487g: uncharacterized protein [K14963]
* KLLA0_E01981g: uncharacterized protein [K06067; EC 3.5.1.98]
